# External stimuli response > light > UV-B light > photoreceptor (UVR8)

Organism: Carica papaya
Source: MapMan bin assignment (PLAZA 5.0)

Genes assigned to this bin (1):
- Cpa.g.sc37.14

Identifier: 26.1.3.1
Parent bin: External stimuli response > light > UV-B light
